Gluconeogenesis in Tetzosporium hominis

Class: Carbohydrate biosynthesis. Proteins placed by automatic annotation (unreviewed entries).

Member: glucose-6-phosphate isomerase (EC 5.3.1.9). Genes: pgi (CF394_09040, A0A264W2U1)
  alpha-D-glucose 6-phosphate = beta-D-fructose 6-phosphate [RHEA:11816]
Member: triose-phosphate isomerase (EC 5.3.1.1). Genes: tpiA (CF394_05755, A0A264W3U7)
  D-glyceraldehyde 3-phosphate = dihydroxyacetone phosphate [RHEA:18585]
Member: phosphoenolpyruvate carboxykinase (ATP) (EC 4.1.1.49). Genes: pckA (CF394_12350, A0A264W0P5)
  oxaloacetate + ATP = phosphoenolpyruvate + ADP + CO2 [RHEA:18617]
Member: L-serine ammonia-lyase (EC 4.3.1.17). Genes: sdaAB (CF394_02175, A0A264W883)
  L-serine = pyruvate + NH4(+) [RHEA:19169]
